# Protein modification > lipidation > glycophosphatidylinositol (GPI) anchor addition > GPI pre-assembly > GPI N-acetylglucosamine transferase complex > component PIG-P

Organism: Capsicum annuum
Source: MapMan bin assignment (PLAZA 5.0)

Genes assigned to this bin (1):
- CAN.G756.9

Identifier: 18.3.4.1.1.4
Parent bin: Protein modification > lipidation > glycophosphatidylinositol (GPI) anchor addition > GPI pre-assembly > GPI N-acetylglucosamine transferase complex
